PHAs Metabolism in Peptoclostridium litorale DSM 5388 W6
Subsystem of EMBL GEMs Peptoclostridium litorale DSM 5388 W6, a genome-scale metabolic model of Peptoclostridium litorale DSM 5388 W6. It holds 8 reactions and 1 gene.
The model file names no subsystems; reactions are grouped by the subsystem or pathway that their identifiers have in BiGG, VMH, KEGG or MetaCyc, so a group may be only a fragment of its pathway.

1. 3 Hydroxyacyl ACPCoA Transacylase
   (R)-3-Hydroxydodecanoyl-[acyl-carrier protein] + CoA <-> Acyl carrier protein + (R)-3-Hydroxydodecanoyl-CoA  (cytosol)

2. 3 Hydroxyacyl ACPCoA Transacylase
   (R)-3-Hydroxytetradecanoyl-[acyl-carrier protein] + CoA <-> Acyl carrier protein + (R)-3-hydroxytetradecanoyl-coa  (cytosol)

3. 3 Hydroxyacyl ACPCoA Transacylase
   (R)-3-Hydroxyhexanoyl-[acyl-carrier protein] + CoA <-> Acyl carrier protein + (R)-Hydroxyhexanoyl-CoA  (cytosol)

4. 3 Hydroxyacyl ACPCoA Transacylase
   (R)-3-Hydroxyoctanoyl-[acyl-carrier protein] + CoA <-> Acyl carrier protein + (R)-Hydroxyoctanoyl-CoA  (cytosol)

5. 3R  3 Hydroxyacyl CoANADP oxidoreductase, EC 1.1.1.36
   3-Oxooctanoyl-CoA + H+ + NADPH <-> NADP+ + (R)-Hydroxyoctanoyl-CoA  (cytosol)
   Genes: WP_038263627.1

6. 3R  3 Hydroxyacyl CoANADP oxidoreductase, EC 1.1.1.36
   3-Oxohexanoyl-CoA + H+ + NADPH <-> NADP+ + (R)-Hydroxyhexanoyl-CoA  (cytosol)
   Genes: WP_038263627.1

7. 3R  3 Hydroxyacyl CoANADP oxidoreductase, EC 1.1.1.36
   3-Oxotetradecanoyl-CoA + H+ + NADPH <-> NADP+ + (R)-3-hydroxytetradecanoyl-coa  (cytosol)
   Genes: WP_038263627.1

8. R  Hydroxyacyl CoANADP oxidoreductase
   3-Oxododecanoyl-CoA + H+ + NADPH <-> NADP+ + (R)-3-Hydroxydodecanoyl-CoA  (cytosol)
   Genes: WP_038263627.1